# Sulfur relay system - Orrella marina
KEGG pathway boz04122
Organism: Orrella marina (Prokaryotes > Bacteria > Betaproteobacteria > Orrella)
Genes are placed on KEGG's reference pathway by orthology. The organism may not use every step.
Class: Genetic Information Processing > Folding, sorting and degradation

## Interactions and regulation (reference wiring, genes placed by orthology)
* DBV39_05975 [iscS] activates DBV39_14810 [TST] group (DBV39_14810 [TST], DBV39_14930 [TST], DBV39_02315 [TST], DBV39_08930 [TST], DBV39_08470 [TST]).
* DBV39_05975 [iscS] activates DBV39_07090 [tusA].
* moaD/DBV39_10635 [moaD]/DBV39_18895 [moaD] binds DBV39_16070 [moeB].
* moaD/DBV39_10635 [moaD]/DBV39_18895 [moaD] activates DBV39_10640 [MOCS2B]/DBV39_17465 [MOCS2B].
* DBV39_05975 [iscS] activates DBV39_16070 [moeB].

## Genes
* DBV39_05975: IscS subfamily cysteine desulfurase [K04487; EC 2.8.1.7]
* DBV39_14810: hypothetical protein [K01011; EC 2.8.1.1, 2.8.1.2]
* DBV39_14930: sulfurtransferase [K01011; EC 2.8.1.1, 2.8.1.2]
* DBV39_02315: hypothetical protein [K01011; EC 2.8.1.1, 2.8.1.2]
* DBV39_08930: sulfurtransferase [K01011; EC 2.8.1.1, 2.8.1.2]
* DBV39_08470: hypothetical protein [K01011; EC 2.8.1.1, 2.8.1.2]
* DBV39_07090: hypothetical protein [K04085; EC 2.8.1.-]
* DBV39_01920: tRNA 2-thiouridine(34) synthase MnmA [K00566; EC 2.8.1.13]
* DBV39_10640: molybdopterin synthase catalytic subunit MoaE [K03635; EC 2.8.1.12]
* DBV39_17465: molybdenum cofactor biosynthesis protein MoaE [K03635; EC 2.8.1.12]
* moaA (DBV39_10625): GTP 3',8-cyclase MoaA [K03639; EC 4.1.99.22]
* moaA (DBV39_17430): GTP 3',8-cyclase MoaA [K03639; EC 4.1.99.22]
* DBV39_10635: molybdopterin converting factor subunit 1 [K03636]
* moaD (DBV39_17460): molybdopterin converting factor subunit 1 [K03636]
* DBV39_18895: molybdopterin synthase sulfur carrier subunit [K03636]
* DBV39_16070: molybdopterin biosynthesis protein MoeB [K21029; EC 2.7.7.80]
* moaC (DBV39_10645): cyclic pyranopterin monophosphate synthase MoaC [K03637; EC 4.6.1.17]
* DBV39_08090: molybdopterin adenylyltransferase [K03831; EC 2.7.7.75]
* thiS (DBV39_12420): thiamine biosynthesis protein ThiS [K03154]
